One subsystem of EMBL GEMs Mucilaginibacter lappiensis ATCC BAA 1855, a genome-scale metabolic model of Mucilaginibacter lappiensis ATCC BAA 1855: 12 reactions and 9 genes.
The model file names no subsystems; reactions are grouped by the subsystem or pathway that their identifiers have in BiGG, VMH, KEGG or MetaCyc, so a group may be only a fragment of its pathway.

reaction | equation | compartment | EC | gene rule | PMID
N-Acetylneuraminate pyruvate-lyase | N-Acetyl-D-mannosamine + H2O + Phosphoenolpyruvate => N-Acetylneuraminate + Phosphate | cytosol | 2.5.1.56 | WP_084192207.1 | -
Murein D,D-carboxypeptidase (murein5p3p) (periplasm) | H2O + Two linked disacharide pentapeptide and tripeptide murein units (uncrosslinked, middle of chain) => D-Alanine + Two linked disacharide tetrapeptide and tripeptide murein units (uncrosslinked, middle of chain) | periplasm | 3.4.16.4 | WP_076377839.1 | -
Murein polymerizing transglycosylase | 2 Undecaprenyl-diphospho-N-acetylmuramoyl-(N-acetylglucosamine)-L-ala-D-glu-meso-2,6-diaminopimeloyl-D-ala-D-ala [cytosol] => 2 H+ [cytosol] + 2 Undecaprenyl diphosphate [cytosol] + Two linked disacharide pentapeptide murein units (uncrosslinked, middle of chain) [periplasm] | several | - | WP_076370459.1 or WP_076373334.1 or WP_076374760.1 or WP_076376206.1 or WP_084192360.1 | -
Murein crosslinking transpeptidase 1A:(A2pm->D-ala) (periplasm) | Two linked disacharide pentapeptide murein units (uncrosslinked, middle of chain) => D-Alanine + Two disacharide linked murein units, pentapeptide crosslinked tetrapeptide (A2pm->D-ala) (middle of chain) | periplasm | - | WP_076370459.1 or WP_076378053.1 | -
Murein D,D-carboxypeptidase (murein5px4p) (periplasm) | H2O + Two disacharide linked murein units, pentapeptide crosslinked tetrapeptide (A2pm->D-ala) (middle of chain) => D-Alanine + Two disacharide linked murein units, tetrapeptide corsslinked tetrapeptide (A2pm->D-ala) (middle of chain) | periplasm | 3.4.16.4 | WP_076377839.1 | -
Murein crosslinking transpeptidase 1B:(A2pm->A2pm) (periplasm) | Two linked disacharide pentapeptide murein units (uncrosslinked, middle of chain) => D-Alanyl-D-alanine + Two disacharide linked murein units, pentapeptide corsslinked tripeptide (A2pm->A2pm) (middle of chain) | periplasm | - | WP_076370459.1 or WP_076378053.1 | -
Murein L,D-carboxypeptidase (murein5px3p) (periplasm) | H2O + Two disacharide linked murein units, pentapeptide corsslinked tripeptide (A2pm->A2pm) (middle of chain) => D-Alanyl-D-alanine + Two disacharide linked murein units, tripeptide crosslinked tripeptide (A2pm->A2pm) (middle of chain) | periplasm | 3.4.17.13 | - | -
Murein D,D-carboxypeptidase (murein5p5p) (periplasm) | H2O + Two linked disacharide pentapeptide murein units (uncrosslinked, middle of chain) => D-Alanine + Two linked disacharide pentapeptide and tetrapeptide murein units (uncrosslinked, middle of chain) | periplasm | 3.4.16.4 | WP_076377839.1 | -
Murein D,D-carboxypeptidase (murein5p4p) (periplasm) | H2O + Two linked disacharide pentapeptide and tetrapeptide murein units (uncrosslinked, middle of chain) => D-Alanine + Two linked disacharide tetrapeptide murein units (uncrosslinked, middle of chain) | periplasm | 3.4.16.4 | WP_076377839.1 | -
Murein polymerizing transglycosylase 2 (three linked units) | Undecaprenyl-diphospho-N-acetylmuramoyl-(N-acetylglucosamine)-L-ala-D-glu-meso-2,6-diaminopimeloyl-D-ala-D-ala [cytosol] + Two linked disacharide pentapeptide murein units (uncrosslinked, middle of chain) [periplasm] => H+ [cytosol] + Undecaprenyl diphosphate [cytosol] + Three linked disacharide pentapeptide murein units (uncrosslinked, middle of chain) [periplasm] | several | - | WP_076370459.1 or WP_076370728.1 or WP_076373334.1 | -
Murein crosslinking transpeptidase 1A:(A2pm->D-ala) (periplasm) | Three linked disacharide pentapeptide murein units (uncrosslinked, middle of chain) => 2 D-Alanine + Three disacharide linked murein units (pentapeptide crosslinked tetrapeptide (A2pm->D-ala) tetrapeptide corsslinked tetrapeptide (A2pm->D-ala)) (middle of chain) | periplasm | - | WP_076370459.1 or WP_076378053.1 | -
Murein D,D-carboxypeptidase (murein5px4px4p) (periplasm) | H2O + Three disacharide linked murein units (pentapeptide crosslinked tetrapeptide (A2pm->D-ala) tetrapeptide corsslinked tetrapeptide (A2pm->D-ala)) (middle of chain) => D-Alanine + Three disacharide linked murein units (tetrapeptide crosslinked tetrapeptide (A2pm->D-ala) & tetrapeptide corsslinked tetrapeptide (A2pm->D-ala)) (middle of chain) | periplasm | 3.4.16.4 | WP_076377839.1 | -

Subsystem: Murein Biosynthesis